MapMan bin: Protein biosynthesis > mRNA quality control > NGD No-Go Decay > Ribosome-associated Quality Control (RQC) complex > component RQC2
Species: Saccharum spontaneum
Database: MapMan bin assignment (PLAZA 5.0)
Identifier: 17.3.3.2.3
Parent bin: Protein biosynthesis > mRNA quality control > NGD No-Go Decay > Ribosome-associated Quality Control (RQC) complex

Genes assigned to this bin (4):
- Sspon.02G0059640-1D
- Sspon.02G0028780-2B
- Sspon.02G0028780-1A
- Sspon.02G0028780-3D
